Isoquinoline alkaloid biosynthesis - Phaseolus vulgaris (common bean)
KEGG pathway pvu00950
Organism: Phaseolus vulgaris (common bean) (Eukaryotes > Plants > Eudicots > Pea family)
The steps and any description are KEGG's general ones. This genome's genes are matched to them by orthology.
Class: Metabolism > Biosynthesis of other secondary metabolites

Isoquinoline alkaloids are tyrosine-derived plant alkaloids with an isoquinoline skeleton. Among them benzylisoquinoline alkaloids form an important group with potent pharmacological activity, including analgesic compounds of morphine and codeine, and anti-infective agents of berberine, palmatine, and magnoflorine. Biosynthesis of isoquinoline alkaloids proceeds via decarboxylation of tyrosine or DOPA to yield dopamine, which together with 4-hydroxyphenylacetaldehyde, an aldehyde derived from tyrosine, is converted to reticuline, an important precursor of various benzylisoquinoline alkaloids.

Reactions
- Dopamine => 3,4-Dihydroxyphenylacetaldehyde. Dopamine + H2O + Oxygen <=> 3,4-Dihydroxyphenylacetaldehyde + Ammonia + Hydrogen peroxide (R04300, EC 1.4.3.21). Catalysed by primary-amine oxidase: 137806578, 137806948, 137807908, 137811347, 137820613, 137827701, 137828884, 137828995, AO1 (137829723), 137834767, 137834768.
- L-Tyrosine => 3,4-Dihydroxy-L-phenylalanine. Oxygen + 2 L-Tyrosine <=> 2 3,4-Dihydroxy-L-phenylalanine (R00031, EC 1.10.3.1). Catalysed by polyphenol oxidase: 137812004, 137826455, 137832608.
- 3,4-Dihydroxy-L-phenylalanine => Dopamine. 3,4-Dihydroxy-L-phenylalanine <=> Dopamine + CO2 (R02080, EC 4.1.1.28). Catalysed by aromatic-L-amino-acid/L-tryptophan decarboxylase: AAS (137814336), 137832051.
- L-Tyrosine => 3-(4-Hydroxyphenyl)pyruvate. L-Tyrosine + 2-Oxoglutarate <=> 3-(4-Hydroxyphenyl)pyruvate + L-Glutamate (R00734, EC 2.6.1.1, 2.6.1.5). Catalysed by aspartate aminotransferase, chloroplastic: ASP5 (137813285); tyrosine aminotransferase: TAT7 (137810847), 137834322; aspartate aminotransferase, cytoplasmic: ASP3 (137820722); aspartate aminotransferase, mitochondrial: 137818659, ASP1 (137821299), 137831423; bifunctional aspartate aminotransferase and glutamate/aspartate-prephenate aminotransferase: 137812385, 137815147, 137815148.
- L-Tyrosine => Tyramine. L-Tyrosine <=> Tyramine + CO2 (R00736, EC 4.1.1.28). Catalysed by aromatic-L-amino-acid/L-tryptophan decarboxylase: AAS, 137832051.

Compounds on the reference map, across all species
L-Tyrosine; 3,4-Dihydroxy-L-phenylalanine; Tyramine; Berberine; 4-Coumarate; 3-(4-Hydroxyphenyl)pyruvate; Morphine; Morphinone; Columbamine; Secologanin; (S)-Reticuline; (S)-Scoulerine; Allocryptopine; Tetrahydropalmatine; (S)-cis-N-Methylcanadine; (S)-Norlaudanosoline; (S)-Canadine; Dopamine; 4-Hydroxyphenylacetaldehyde; 3,4-Dihydroxyphenylacetaldehyde; Isocorypalmine; (S)-Cheilanthifoline; Stylopine; (S)-N-Methylcoclaurine; Berbamunine; (R)-Reticuline; Salutaridine; Protopine; 6-Hydroxyprotopine; Dihydrosanguinarine; 12-Hydroxydihydrochelirubine; Dihydrochelirubine; 3'-Hydroxy-N-methyl-(S)-coclaurine; Salutaridinol; (R)-N-Methylcoclaurine; 10-Hydroxydihydrosanguinarine; Palmatine; Dihydromacarpine; 7-O-Acetylsalutaridinol; (S)-Norcoclaurine; (S)-Coclaurine; Sanguinarine; (S)-cis-N-Methylstylopine; Macarpine; 1,2-Dehydroreticuline; Codeinone; Neopinone; Thebaine; Codeine; Oripavine; Chelirubine; Guattegaumerine; 2'-Norberbamunine; (R)-Norreticuline; (S)-6-O-Methylnorlaudanosoline; (S)-Nororientaline; (S)-Norreticuline; Papaverine; Mescaline; Deacetylisoipecoside; Deacetylipecoside; Tubocurarine; Colchicine; Caranine; Galanthamine; Haemanthamine; Lycorine; Tubulosine; Alangimarckine; Alangiside; Ankorine; Cephaeline; Emetine; Ipecoside; (S)-Isoboldine; Magnoflorine; alpha-Narcotine; Narcotoline; (+)-Tetrandrine; Demecolcine; Demethylalangiside; Demethylisoalangiside; Isoalangiside; Protoemetine; Deoxytubulosine; (R)-Canadine; Crinine; Norgalanthamine; (-)-8-Demethylmaritidine; Vittatine; Anhalamine; Corydaline; 3,4-Dihydroxybenzaldehyde; Norbelladine; 4'-O-Methylnorbelladine; N-Demethylnarwedine; Anhalonidine; Anhalonine; 4-Hydroxydihydrocinnamaldehyde; (S)-Autumnaline; Isoandrocymbine; O-Methylandrocymbine; N-Formyldemecolcine; Deacetylcolchicine; Floramultine; Kreysigine; (S)-Corytuberine; Laudanine; Narcotine hemiacetal; Papaveroxine; (4aS,10bR)-Noroxomaritidine; (4aR,10bS)-Noroxomaritidine; 6-O-Methyldeacetylisoipecoside; 6-O-Methyl-N-deacetylisoipecoside aglycon; 7'-O-Demethylcephaeline; (S)-1-Hydroxy-cis-N-methylcanadine; (13S,14R)-1,13-Dihydroxy-cis-N-methylcanadine; (13S,14R)-13-O-Acetyl-1-hydroxy-cis-N-methylcanadine; (13S,14R)-13-O-Acetyl-1,8-dihydroxy-cis-N-methylcanadine; 4'-O-Desmethyl-3-O-acetylpapaveroxine; 3-O-Acetylpapaveroxine; 4'-O-Desmethylpapaveroxine; Narcotoline hemiacetal; (S)-Norlaudanine; (S)-Tetrahydropapaverine; Noroxopluviine; Norcraugsodine; (4aR,10bS)-Normaritidine; Elwesine; Maritinamine; Ipecoside aglycone

Related pathways
- Tyrosine metabolism; Phenylalanine metabolism; Phenylalanine, tyrosine and tryptophan biosynthesis; Monoterpenoid biosynthesis
